Organism: Golovinomyces cichoracearum. Proteins placed by automatic annotation (unreviewed entries).

Sub-pathway: prephenate from chorismate
Step 1 of 1: chorismate mutase (EC 5.4.99.5). Genes: GcM3_045021 (A0A420J0R2)
  chorismate = prephenate [RHEA:13897]

Pathway: prephenate biosynthesis (metabolic intermediate biosynthesis) in Golovinomyces cichoracearum.
